Acarbose and validamycin biosynthesis - Lysobacter arenosi
KEGG pathway lare00525
Organism: Lysobacter arenosi (Prokaryotes > Bacteria > other Gammaproteobacteria > Lysobacter)
Derived from the reference map by orthology, which does not show that the pathway is active here.
Only part of this genome's gene assignments is listed here.
Class: Metabolism > Biosynthesis of other secondary metabolites

Reactions
- D-Glucose 1-phosphate => dTDP-glucose. dTTP + D-Glucose 1-phosphate <=> Diphosphate + dTDP-glucose (R02328, EC 2.7.7.24). Catalysed by glucose-1-phosphate thymidylyltransferase: rfbA (HIV01_000545).
- dTDP-glucose => dTDP-4-oxo-6-deoxy-D-glucose. dTDP-glucose <=> dTDP-4-oxo-6-deoxy-D-glucose + H2O (R06513, EC 4.2.1.46). Catalysed by dTDP-glucose 4,6-dehydratase: rfbB (HIV01_000540).
